Peptidoglycan biosynthesis in Trinickia soli

Class: Cell wall biogenesis. Proteins placed by automatic annotation (unreviewed entries).

Member: D-alanine--D-alanine ligase (EC 6.3.2.4). Genes: ddl (C0Z19_09675, A0A2N7W8U3)
  2 D-alanine + ATP = D-alanyl-D-alanine + ADP + phosphate + H(+) [RHEA:11224]
Member: UDP-N-acetylmuramate dehydrogenase (EC 1.3.1.98). Genes: murB (C0Z19_05965, A0A2N7WBF3)
  UDP-N-acetyl-alpha-D-muramate + NADP(+) = UDP-N-acetyl-3-O-(1-carboxyvinyl)-alpha-D-glucosamine + NADPH + H(+) [RHEA:12248]
Member: glutamate racemase (EC 5.1.1.3). Genes: murI (C0Z19_22475, A0A2N7VN92), murI (C0Z19_01875, A0A2N7WGD5)
  L-glutamate = D-glutamate [RHEA:12813]
Member: UDP-N-acetylmuramoyl-L-alanine--D-glutamate ligase (EC 6.3.2.9). Genes: murD (C0Z19_09695, A0A2N7W8W7)
  UDP-N-acetyl-alpha-D-muramoyl-L-alanine + D-glutamate + ATP = UDP-N-acetyl-alpha-D-muramoyl-L-alanyl-D-glutamate + ADP + phosphate + H(+) [RHEA:16429]
Member: UDP-N-acetylglucosamine 1-carboxyvinyltransferase (EC 2.5.1.7). Genes: murA (C0Z19_17155, A0A2N7VZ17)
  phosphoenolpyruvate + UDP-N-acetyl-alpha-D-glucosamine = UDP-N-acetyl-3-O-(1-carboxyvinyl)-alpha-D-glucosamine + phosphate [RHEA:18681]
Member: UDP-N-acetylmuramate--L-alanine ligase (EC 6.3.2.8). Genes: murC (C0Z19_09680, A0A2N7W8T1)
  UDP-N-acetyl-alpha-D-muramate + L-alanine + ATP = UDP-N-acetyl-alpha-D-muramoyl-L-alanine + ADP + phosphate + H(+) [RHEA:23372]
Member: UDP-N-acetylmuramoyl-L-alanyl-D-glutamate--2,6-diaminopimelate ligase (EC 6.3.2.13). Genes: murE (C0Z19_09710, A0A2N7W8S9)
  UDP-N-acetyl-alpha-D-muramoyl-L-alanyl-D-glutamate + meso-2,6-diaminopimelate + ATP = UDP-N-acetyl-alpha-D-muramoyl-L-alanyl-gamma-D-glutamyl-meso-2,6-diaminopimelate + ADP + phosphate + H(+) [RHEA:23676]
Member: peptidoglycan glycosyltransferase (EC 2.4.99.28). Genes: mrdB (C0Z19_23605, A0A2N7VLH2), C0Z19_21185 (A0A2N7VQW9), C0Z19_17320 (A0A2N7VYU3), C0Z19_12590 (A0A2N7W5J2), mtgA (C0Z19_09415, A0A2N7W8P3), ftsW (C0Z19_09690, A0A2N7W8S8), C0Z19_03905 (A0A2N7WEE9), pbpC (C0Z19_00595, A0A2N7WFX8)
  [GlcNAc-(1->4)-Mur2Ac(oyl-L-Ala-gamma-D-Glu-L-Lys-D-Ala-D-Ala)](n)-di-trans,octa-cis-undecaprenyl diphosphate + beta-D-GlcNAc-(1->4)-Mur2Ac(oyl-L-Ala-gamma-D-Glu-L-Lys-D-Ala-D-Ala)-di-trans,octa-cis-undecaprenyl diphosphate = [GlcNAc-(1->4)-Mur2Ac(oyl-L-Ala-gamma-D-Glu-L-Lys-D-Ala-D-Ala)](n+1)-di-trans,octa-cis-undecaprenyl diphosphate + di-trans,octa-cis-undecaprenyl diphosphate + H(+) [RHEA:23708]
Member: UDP-N-acetylmuramoyl-tripeptide--D-alanyl-D-alanine ligase (EC 6.3.2.10). Genes: murF (C0Z19_09705, A0A2N7W8U2)
  D-alanyl-D-alanine + UDP-N-acetyl-alpha-D-muramoyl-L-alanyl-gamma-D-glutamyl-meso-2,6-diaminopimelate + ATP = UDP-N-acetyl-alpha-D-muramoyl-L-alanyl-gamma-D-glutamyl-meso-2,6-diaminopimeloyl-D-alanyl-D-alanine + ADP + phosphate + H(+) [RHEA:28374]
Member: phospho-N-acetylmuramoyl-pentapeptide-transferase (EC 2.7.8.13). Genes: mraY (C0Z19_09700, A0A2N7W8U0)
  UDP-N-acetyl-alpha-D-muramoyl-L-alanyl-gamma-D-glutamyl-meso-2,6-diaminopimeloyl-D-alanyl-D-alanine + di-trans,octa-cis-undecaprenyl phosphate = di-trans,octa-cis-undecaprenyl diphospho-N-acetyl-alpha-D-muramoyl-L-alanyl-D-glutamyl-meso-2,6-diaminopimeloyl-D-alanyl-D-alanine + UMP [RHEA:28386]
Member: undecaprenyldiphospho-muramoylpentapeptide beta-N-acetylglucosaminyltransferase (EC 2.4.1.227). Genes: murG (C0Z19_09685, A0A2N7W8U4)
  di-trans,octa-cis-undecaprenyl diphospho-N-acetyl-alpha-D-muramoyl-L-alanyl-D-glutamyl-meso-2,6-diaminopimeloyl-D-alanyl-D-alanine + UDP-N-acetyl-alpha-D-glucosamine = di-trans,octa-cis-undecaprenyl diphospho-[N-acetyl-alpha-D-glucosaminyl-(1->4)]-N-acetyl-alpha-D-muramoyl-L-alanyl-D-glutamyl-meso-2,6-diaminopimeloyl-D-alanyl-D-alanine + UDP + H(+) [RHEA:31227]
Other members. Genes: mrdA (C0Z19_23600, A0A2N7VLH7), ftsI (C0Z19_18695, A0A2N7VWD8), ftsI (C0Z19_13805, A0A2N7W4K5), C0Z19_10695 (A0A2N7W7L1), ftsI (C0Z19_09715, A0A2N7W8T7), mviN (C0Z19_05940, A0A2N7WAR9)
